Organism: Bifidobacterium merycicum. Proteins placed by automatic annotation (unreviewed entries).

Sub-pathway: isocitrate from oxaloacetate
Step 1 of 2: citrate synthase (unknown stereospecificity) (EC 2.3.3.16); citrate (Si)-synthase (EC 2.3.3.1). Genes: BMERY_1679 (A0A087BK41)
  oxaloacetate + acetyl-CoA + H2O = citrate + CoA + H(+) [RHEA:16845]
Step 2 of 2: aconitate hydratase (EC 4.2.1.3); 2-methylisocitrate dehydratase (EC 4.2.1.99). Genes: BMERY_0138 (A0A087BI69)
  citrate = D-threo-isocitrate [RHEA:10336]
  (2S,3R)-3-hydroxybutane-1,2,3-tricarboxylate = 2-methyl-cis-aconitate + H2O [RHEA:17941]

Sub-pathway: succinate from succinyl-CoA (ligase route)
Step 1 of 1: succinate--CoA ligase (ADP-forming) (EC 6.2.1.5); succinate--CoA ligase (GDP-forming) (EC 6.2.1.4). Genes: sucC (BMERY_0676, A0A087BGP9), sucD (BMERY_0677, A0A087BGQ0)
  succinate + ATP + CoA = succinyl-CoA + ADP + phosphate [RHEA:17661]
  GTP + succinate + CoA = succinyl-CoA + GDP + phosphate [RHEA:22120]

Pathway: tricarboxylic acid cycle (carbohydrate metabolism) in Bifidobacterium merycicum.
